MapMan bin: Protein translocation > endoplasmic reticulum > GET post-translational insertion system > component GET3
Species: Gossypium hirsutum
Database: MapMan bin assignment (PLAZA 5.0)
Identifier: 23.3.2.1
Parent bin: Protein translocation > endoplasmic reticulum > GET post-translational insertion system

Genes assigned to this bin (6):
Gohir.D08G150100, Gohir.A12G103200, Gohir.D12G106600, Gohir.A07G144700, Gohir.A08G128900, Gohir.D07G150600
